EMBL GEMs Lysinibacillus massiliensis 4400831 CIP 108448 CCUG 49529: Glutamate metabolism
Organism: Lysinibacillus massiliensis 4400831 CIP 108448 CCUG 49529
4 reactions and 6 genes.
The model file names no subsystems; reactions are grouped by the subsystem or pathway that their identifiers have in BiGG, VMH, KEGG or MetaCyc, so a group may be only a fragment of its pathway.

reaction | equation | compartment | EC | gene rule | PMID
Glutamine synthetase | ATP + L-Glutamate + Ammonium => ADP + L-Glutamine + H+ + Phosphate | cytosol | 6.3.1.2 | WP_036174516.1 or WP_036177003.1 | -
Glutamate synthase (NADPH) | 2-Oxoglutarate + L-Glutamine + H+ + NADPH => 2 L-Glutamate + NADP+ | cytosol | 1.4.1.13 | WP_036173116.1 and WP_036173119.1 | -
Glutamate dehydrogenase  NAD | L-Glutamate + H2O + NAD+ => 2-Oxoglutarate + H+ + NADH + Ammonium | cytosol | 1.4.1.4 | WP_036173270.1 | -
Glutamate dehydrogenase (NADP) | L-Glutamate + H2O + NADP+ <=> 2-Oxoglutarate + H+ + NADPH + Ammonium | cytosol | 1.4.1.4 | WP_036176659.1 | -

Genes: WP_036174516.1, WP_036177003.1, WP_036173270.1, WP_036176659.1, WP_036173116.1, WP_036173119.1